Ascorbate and aldarate metabolism - Ficedula albicollis (collared flycatcher)
KEGG pathway fab00053
Organism: Ficedula albicollis (collared flycatcher) (Eukaryotes > Animals > Birds > Passeriformes)
Genes are placed on KEGG's reference pathway by orthology. The organism may not use every step.
Class: Metabolism > Carbohydrate metabolism

Ascorbate biosynthesis, animals, glucose-1P => ascorbate (module M00129, complete in this genome):
(1) D-Glucose 1-phosphate => UDP-glucose. UTP + D-Glucose 1-phosphate <=> Diphosphate + UDP-glucose (R00289, EC 2.7.7.9). Catalysed by UTP--glucose-1-phosphate uridylyltransferase: UGP2 (101814938).
(2) UDP-glucose => UDP-glucuronate. UDP-glucose + H2O + 2 NAD+ <=> UDP-glucuronate + 2 NADH + 2 H+ (R00286, EC 1.1.1.22). Catalysed by UDPglucose 6-dehydrogenase: UGDH (101815332).
(3) UDP-glucuronate <=> beta-D-Glucuronoside. UDP-glucuronate + ROH <=> UDP + beta-D-Glucuronoside (R01383, EC 2.4.1.17). Catalysed by glucuronosyltransferase: 101813090, UGT2B17 (101813682), 101816485, 101816874, UGT1A1 (101817057), 101818561, 101818752, 101818948, 101821535.
(4) beta-D-Glucuronoside => D-Glucuronate. H2O + beta-D-Glucuronoside <=> D-Glucuronate + Alcohol (R01478, EC 3.2.1.31). Catalysed by beta-glucuronidase: GUSB (101810074); klotho: KL (101806657).
(5) D-Glucuronate <=> L-Gulonate. L-Gulonate + NADP+ <=> D-Glucuronate + NADPH + H+ (R01481, EC 1.1.1.2). Catalysed by alcohol dehydrogenase (NADP+): AKR1A1 (101814677).
(6) L-Gulonate <=> L-Gulono-1,4-lactone. L-Gulono-1,4-lactone + H2O <=> L-Gulonate (R02933, EC 3.1.1.17). Catalysed by gluconolactonase: 101812933, 101813135.
(7) L-Gulono-1,4-lactone => Ascorbate. L-Gulono-1,4-lactone + Oxygen <=> L-xylo-Hexulonolactone + Hydrogen peroxide (R03184, EC 1.1.3.8). Catalysed by L-gulonolactone oxidase: 101806211. Then: Ascorbate <=> L-xylo-Hexulonolactone (R00647). Non-enzymatic. Alternatively: L-Gulono-1,4-lactone + Oxygen <=> Ascorbate + Hydrogen peroxide (R10053, EC 1.1.3.8). Catalysed by L-gulonolactone oxidase: 101806211.

Further reactions:
UDP-glucuronate => D-Glucuronate. UDP-glucuronate + H2O <=> UDP + D-Glucuronate (R08615, EC 2.4.1.17). Catalysed by glucuronosyltransferase: 101813090, UGT2B17, 101816485, 101816874, UGT1A1, 101818561, 101818752, 101818948, 101821535.
D-Glucuronolactone <=> D-Glucarate. D-Glucuronolactone + NAD+ + 2 H2O <=> D-Glucarate + NADH + H+ (R02957, EC 1.2.1.3). Catalysed by aldehyde dehydrogenase (NAD+): ALDH2 (101806904), ALDH3A2 (101815875); aldehyde dehydrogenase family 9 member A1: ALDH9A1 (101805672); aldehyde dehydrogenase family 7 member A1: ALDH7A1 (101806923).
2,5-Dioxopentanoate <=> 2-Oxoglutarate. 2,5-Dioxopentanoate + NADP+ + H2O <=> 2-Oxoglutarate + NADPH + H+ (R00264, EC 1.2.1.3). Catalysed by aldehyde dehydrogenase (NAD+): ALDH2, ALDH3A2.

Modules complete in this genome:
Ascorbate biosynthesis, animals, glucose-1P => ascorbate (M00129)
